Methylglyoxal degradation in Guyparkeria halophila

Class: Secondary metabolite metabolism. Proteins placed by automatic annotation (unreviewed entries).

Sub-pathway: (R)-lactate from methylglyoxal
Step 1 of 2: lactoylglutathione lyase (EC 4.4.1.5). Genes: gloA (GM160_06170, A0A6I6D4P4)
  (R)-S-lactoylglutathione = methylglyoxal + glutathione [RHEA:19069]
Step 2 of 2: hydroxyacylglutathione hydrolase (EC 3.1.2.6). Genes: gloB (GM160_03480, A0A6I6CXF3)
  an S-(2-hydroxyacyl)glutathione + H2O = a 2-hydroxy carboxylate + glutathione + H(+) [RHEA:21864]
